A KEGG organism pathway
Organism: Flavobacterium nackdongense (Prokaryotes > Bacteria > Bacteroidota > Flavobacterium)
Derived from the reference map by orthology, which does not show that the pathway is active here.

## Reaction sequence 1
1. L-Methionine => S-Adenosyl-L-methionine. Orthophosphate + Diphosphate + S-Adenosyl-L-methionine <=> ATP + L-Methionine + H2O (R00177, EC 2.5.1.6). Catalysed by S-adenosylmethionine synthetase: E1750_12985.
2. S-Adenosyl-L-methionine => S-Adenosyl-L-homocysteine. S-Adenosyl-L-methionine + DNA cytosine <=> S-Adenosyl-L-homocysteine + 5-Methylcytosine in DNA (R04858, EC 2.1.1.37). Catalysed by DNA (cytosine-5)-methyltransferase 1: dcm (E1750_01985), E1750_04880, dcm (E1750_11320).
3. S-Adenosyl-L-homocysteine => L-Homocysteine. S-Adenosyl-L-homocysteine + H2O <=> Adenosine + L-Homocysteine (R00192, EC 3.13.2.1). Catalysed by adenosylhomocysteinase: E1750_09185.
4. L-Serine + L-Homocysteine => L-Cystathionine. L-Serine + L-Homocysteine <=> L-Cystathionine + H2O (R01290, EC 4.2.1.22). Catalysed by cystathionine beta-synthase: E1750_04910.

## Reaction sequence 2 (genes listed for only part of it)
1. Tetrahydrofolate <=> 5,10-Methylenetetrahydrofolate. 5,10-Methylenetetrahydrofolate + Glycine + H2O <=> Tetrahydrofolate + L-Serine (R00945, EC 2.1.2.1). Catalysed by glycine hydroxymethyltransferase: E1750_04215.
2. 5,10-Methylenetetrahydrofolate <=> 5,10-Methenyltetrahydrofolate. 5,10-Methylenetetrahydrofolate + NADP+ <=> 5,10-Methenyltetrahydrofolate + NADPH (R01220, EC 1.5.1.5). Catalysed by methylenetetrahydrofolate dehydrogenase (NADP+) / methenyltetrahydrofolate cyclohydrolase: E1750_04590.
3. 5,10-Methenyltetrahydrofolate <=> 10-Formyltetrahydrofolate. 5,10-Methenyltetrahydrofolate + H2O <=> 10-Formyltetrahydrofolate + H+ (R01655, EC 3.5.4.9). Catalysed by methylenetetrahydrofolate dehydrogenase (NADP+) / methenyltetrahydrofolate cyclohydrolase: E1750_04590.
4. 10-Formyltetrahydrofolate <=> Tetrahydrofolate. Reaction R00943. No gene is listed for this step.

## Further reactions
  5-Methyltetrahydrofolate <=> Tetrahydrofolate. 5-Methyltetrahydrofolate + L-Homocysteine <=> Tetrahydrofolate + L-Methionine (R00946, EC 2.1.1.13). Catalysed by 5-methyltetrahydrofolate--homocysteine methyltransferase: E1750_13065, metH (E1750_13080).
  Tetrahydrofolate <=> 5,10-Methylenetetrahydrofolate. [Protein]-S8-aminomethyldihydrolipoyllysine + Tetrahydrofolate <=> Dihydrolipoylprotein + 5,10-Methylenetetrahydrofolate + Ammonia (R04125, EC 2.1.2.10). Catalysed by glycine cleavage system T protein (aminomethyltransferase): gcvT (E1750_04885).
  5,10-Methylenetetrahydrofolate <=> Dihydrofolate. dUMP + 5,10-Methylenetetrahydrofolate <=> Dihydrofolate + dTMP (R02101, EC 2.1.1.45). Catalysed by thymidylate synthase: E1750_08670.
  Dihydrofolate <=> Tetrahydrofolate. Tetrahydrofolate + NAD+ <=> Dihydrofolate + NADH + H+ (R00936, EC 1.5.1.3). Catalysed by dihydrofolate reductase: E1750_08695.
  Dihydrofolate <=> Tetrahydrofolate. Tetrahydrofolate + NADP+ <=> Dihydrofolate + NADPH + H+ (R00939, EC 1.5.1.3). Catalysed by dihydrofolate reductase: E1750_08695.
  5,10-Methylenetetrahydrofolate => 5-Methyltetrahydrofolate. 5-Methyltetrahydrofolate + NAD+ <=> 5,10-Methylenetetrahydrofolate + NADH + H+ (R07168, EC 1.5.1.54). Catalysed by methylenetetrahydrofolate reductase (NADH): metF (E1750_13085).
  5,10-Methenyltetrahydrofolate => Folinic acid. Folinic acid <=> 5,10-Methenyltetrahydrofolate + H2O (R02300, EC 2.1.2.10). Catalysed by glycine cleavage system T protein (aminomethyltransferase): gcvT.
  Folinic acid => 5,10-Methenyltetrahydrofolate. ATP + Folinic acid + H+ <=> ADP + Orthophosphate + 5,10-Methenyltetrahydrofolate (R02301, EC 6.3.3.2). Catalysed by 5-formyltetrahydrofolate cyclo-ligase: E1750_11750.
  5,10-Methenyltetrahydrofolate => Tetrahydrofolate. 5'-Phosphoribosylglycinamide + 5,10-Methenyltetrahydrofolate + H2O <=> 5'-Phosphoribosyl-N-formylglycinamide + Tetrahydrofolate (R04326, EC 2.1.2.2). Catalysed by phosphoribosylglycinamide formyltransferase 1: purN (E1750_11860).
  10-Formyltetrahydrofolate => Tetrahydrofolate. 10-Formyltetrahydrofolate + H2O <=> Formate + Tetrahydrofolate (R00944, EC 3.5.1.10). Catalysed by formyltetrahydrofolate deformylase: purU (E1750_15315).
  10-Formyltetrahydrofolate <=> Tetrahydrofolate. 10-Formyltetrahydrofolate + 5'-Phosphoribosylglycinamide <=> Tetrahydrofolate + 5'-Phosphoribosyl-N-formylglycinamide (R04325, EC 2.1.2.2). Catalysed by phosphoribosylglycinamide formyltransferase 1: purN.
  10-Formyltetrahydrofolate <=> Tetrahydrofolate. 10-Formyltetrahydrofolate + 1-(5'-Phosphoribosyl)-5-amino-4-imidazolecarboxamide <=> Tetrahydrofolate + 1-(5'-Phosphoribosyl)-5-formamido-4-imidazolecarboxamide (R04560, EC 2.1.2.3). Catalysed by phosphoribosylaminoimidazolecarboxamide formyltransferase / IMP cyclohydrolase: purH (E1750_08885).
  Folate => Tetrahydrofolate. Tetrahydrofolate + 2 NAD+ <=> Folate + 2 NADH + 2 H+ (R00937, EC 1.5.1.3). Catalysed by dihydrofolate reductase: E1750_08695.
  Folate => Tetrahydrofolate. Tetrahydrofolate + 2 NADP+ <=> Folate + 2 NADPH + 2 H+ (R00940, EC 1.5.1.3). Catalysed by dihydrofolate reductase: E1750_08695.
  Folate <=> Dihydrofolate. Dihydrofolate + NAD+ <=> Folate + NADH + H+ (R02235, EC 1.5.1.3). Catalysed by dihydrofolate reductase: E1750_08695.
  Folate <=> Dihydrofolate. Dihydrofolate + NADP+ <=> Folate + NADPH + H+ (R02236, EC 1.5.1.3). Catalysed by dihydrofolate reductase: E1750_08695.

## Other genes on the map
  gcvP (E1750_14340): glycine dehydrogenase (aminomethyl-transferring) [K00281; EC 1.4.4.2]
  lpdA (E1750_00475): dihydrolipoyl dehydrogenase [K00382; EC 1.8.1.4]
  lpdA (E1750_03695): dihydrolipoyl dehydrogenase [K00382; EC 1.8.1.4]
  gcvH (E1750_08590): glycine cleavage system protein GcvH [K02437]

The pathway described above: One carbon pool by folate - Flavobacterium nackdongense
KEGG pathway fnk00670
Class: Metabolism > Metabolism of cofactors and vitamins

## Modules complete in this genome
  Methionine degradation (M00035)
  Glycine cleavage system (M00621)
